AGORA2 Escherichia hermannii NBRC 105704: Methionine and cysteine metabolism
Organism: Escherichia hermannii NBRC 105704
26 reactions and 34 genes.

reaction | equation | compartment | EC | gene rule | PMID
homoserine O-succinyltransferase | L-homoserine + Succinyl-CoA -> CoA + O-Succinyl-L-homoserine | cytosol | 2.3.1.46 | 1115512.3.4181.peg | -
O-succinylhomoserine lyase reversible | L-cysteine + O-Succinyl-L-homoserine <-> L-cystathionine + H+ + Succinate | cytosol | 4.2.99.9 | 1115512.3.peg.2790 | -
cystathionine b-lyase | L-cystathionine + H2O -> L-homocysteine + Ammonium + Pyruvate | cytosol | 4.4.1.8 | 1115512.3.2190_18.peg or 1115512.3.3779_18.peg | -
Adenosylhomocysteinase | S-Adenosyl-L-homocysteine + H2O <-> Adenosine + L-homocysteine | cytosol | 3.3.1.1 | g.24323.CDS.1989 | -
Cystathionine Beta-Synthase | L-homocysteine + L-serine -> L-cystathionine + H2O | cytosol | 4.2.1.22 | 1115512.3.815_5.peg or 1115512.3.822_7.peg or 1115512.3.943_7.peg | -
homocysteine S-methyltransferase | S-Adenosyl-L-methionine + L-homocysteine -> S-Adenosyl-L-homocysteine + H+ + L-methionine | cytosol | 2.1.1.10 | 1115512.3.1675.peg | -
Methyltransferase | 5 Methyltetrahydropteroyltri L glutamate + S-Adenosyl-L-homocysteine + H+ <-> S-Adenosyl-L-methionine + Tetrahydropteroyltri L glutamate | cytosol | 2.1.1.- | g.24323.CDS.3478 | -
S-adenosylhomocysteine nucleosidase reversible | S-Adenosyl-L-homocysteine + H2O <-> Adenine + S-Ribosyl-L-homocysteine | cytosol | 3.2.2.9 | g.24323.CDS.2668 and g.24323.CDS.2668 | -
S-ribosylhomocysteine cleavage enzyme | S-Ribosyl-L-homocysteine -> 4,5-dihydroxy-2,3-pentanedione + L-homocysteine | cytosol | 4.4.1.21 | g.24323.CDS.3993 | -
Homocysteine Methyltransferase | L-homocysteine + S-Methyl-L-methionine -> H+ + 2 L-methionine | cytosol | 2.1.1.10 | g.24323.CDS.1894 | -
Methionine Adenosyltransferase | ATP + H2O + L-methionine -> S-Adenosyl-L-methionine + phosphate + Diphosphate | cytosol | 2.5.1.6 | g.24323.CDS.1800 or g.24323.CDS.3099 | -
methionine g lyase | H2O + L-methionine -> 2-Oxobutanoate + Methanethiol + Ammonium | cytosol | 4.4.1.11 | g.24323.CDS.1749 | -
L-methionine-S-oxide reductase, reversible | L-Methionine Sulfoxide + Reduced thioredoxin <-> H2O + L-methionine + Oxidized thioredoxin | cytosol | 1.8.4.13, 1.8.4.14 | g.24323.CDS.1805 | -
cysteine synthase (Thiosulfate) | O-Acetyl-L-serine + Reduced thioredoxin + thiosulfate(2-) <-> Acetate + L-cysteine + H+ + Sulfite + Oxidized thioredoxin | cytosol | 2.5.1.47 | 1115512.3.peg.815 or 1115512.3.peg.822 or 1115512.3.peg.943 | -
Cysteine Desulfhydrase | L-cysteine + H2O -> Hydrogen sulfide + Ammonium + Pyruvate | cytosol | 4.4.1.1 | g.24323.CDS.2884 or g.24323.CDS.3364 | -
cysteine synthase | O-Acetyl-L-serine + Hydrogen sulfide -> Acetate + L-cysteine + H+ | cytosol | 2.5.1.47 | 1115512.3.815_5.peg or 1115512.3.822_7.peg or 1115512.3.943_7.peg | -
O-Acetyl-L-homoserine succinate-lyase (adding cysteine) | O-Acetyl-L-homoserine + L-cysteine -> Acetate + L-cystathionine + H+ | cytosol | 2.5.1.48 | 1115512.3.2790.peg | -
O-succinylhomoserine lyase (H2S), irreversible | Hydrogen sulfide + O-Succinyl-L-homoserine -> H+ + L-homocysteine + Succinate | cytosol | 4.2.99.9 | 1115512.3.peg.2790 | -
Methionine Synthase | 5-Methyltetrahydrofolate + L-homocysteine -> H+ + L-methionine + 5,6,7,8-Tetrahydrofolate | cytosol | 2.1.1.13 | 1115512.3.3899.peg | -
5 methyltetrahydropteroyltriglutamate homocysteine S methyltransferase | 5 Methyltetrahydropteroyltri L glutamate + L-homocysteine -> L-methionine + Tetrahydropteroyltri L glutamate | cytosol | 2.1.1.14 | 1115512.3.2086_20.peg or 1115512.3.3620_18.peg | -
O-succinylhomoserine lyase (elimination) | H2O + O-Succinyl-L-homoserine -> 2-Oxobutanoate + H+ + Ammonium + Succinate | cytosol | - | g.24323.CDS.2094 | -
3-Mercaptolactate:NAD+ Oxidoreductase | 3-Mercaptolactate + NAD+ <-> H+ + 3-mercaptopyruvate + NADH | cytosol | 1.1.1.27 | g.24323.CDS.1544 | -
3-Mercaptopyruvate Sulfurtransferase | hydrogen cyanide + 3-mercaptopyruvate -> H+ + Pyruvate + thiocyanate | cytosol | 2.8.1.2 | g.24323.CDS.3306 | -
RE3009C | Phosphoadenosine phosphosulfate + Reduced thioredoxin -> 2 H+ + adenosine 3,5-bismonophosphate(4-) + Sulfite + Oxidized thioredoxin | cytosol | - | g.24323.CDS.1464 and unknown gene | -
Serine acetyltransferase (EC 2.3.1.30) | Acetyl-CoA + L-serine -> O-Acetyl-L-serine + CoA | cytosol | 2.3.1.30 | 1115512.3.169_1.peg or 1115512.3.2756_1.peg | -
L-Serine Ammonia-Lyase Ec:4.3.1.17 | L-serine -> Ammonium + Pyruvate | cytosol | 4.3.1.17 | g.24323.CDS.221 or g.24323.CDS.1488 | -